Organism: Lactuca sativa
Source: MapMan bin assignment (PLAZA 5.0)

Holliday junction cleavage heterodimer (2):
Lsat_1_v5_gn_9_47141, Lsat_1_v5_gn_4_138380

MapMan bin: Cell cycle organisation > mitosis and meiosis > meiotic recombination > meiotic crossover > class II interference-insensitive crossover pathway > MUS81-dependent pathway
Identifier: 13.3.5.5.2.1
Parent bin: Cell cycle organisation > mitosis and meiosis > meiotic recombination > meiotic crossover > class II interference-insensitive crossover pathway
Child terms with annotated genes: Cell cycle organisation > mitosis and meiosis > meiotic recombination > meiotic crossover > class II interference-insensitive crossover pathway > MUS81-dependent pathway > MUS81-EME1 Holliday junction cleavage heterodimer (2)
